MapMan bin: Nutrient uptake > metal homeostasis > iron
Species: Secale cereale
Database: MapMan bin assignment (PLAZA 5.0)
Identifier: 25.4.2
Parent bin: Nutrient uptake > metal homeostasis
Child terms with annotated genes: Nutrient uptake > metal homeostasis > iron > regulation (41); Nutrient uptake > metal homeostasis > iron > chelation-based strategy uptake (78); Nutrient uptake > metal homeostasis > iron > iron storage (9); Nutrient uptake > metal homeostasis > iron > long-distance iron transport (9)

Nutrient uptake > metal homeostasis > iron > regulation (41):
- GWHGASIY029963
- GWHGASIY035391
- GWHGASIY037165
- GWHGASIY008613
- GWHGASIY038269
- GWHGASIY037164
- GWHGASIY033218
- GWHGASIY019833
- GWHGASIY034920
- GWHGASIY003673
- GWHGASIY037590
- GWHGASIY035396
- GWHGASIY037540
- GWHGASIY018472
- GWHGASIY006078
- GWHGASIY015693
- GWHGASIY034923
- GWHGASIY018042
- GWHGASIY042660
- GWHGASIY000059
- GWHGASIY037167
- GWHGASIY007213
- GWHGASIY040607
- GWHGASIY037591
- GWHGASIY005050
- GWHGASIY037166
- GWHGASIY037168
- GWHGASIY011499
- GWHGASIY018035
- GWHGASIY024074
- GWHGASIY013959
- GWHGASIY018044
- GWHGASIY007897
- GWHGASIY018043
- GWHGASIY035398
- GWHGASIY039441
- GWHGASIY018034
- GWHGASIY023248
- GWHGASIY034922
- GWHGASIY035397
- GWHGASIY006093

Nutrient uptake > metal homeostasis > iron > chelation-based strategy uptake (78):
- GWHGASIY029429
- GWHGASIY023539
- GWHGASIY010844
- GWHGASIY029755
- GWHGASIY028844
- GWHGASIY015436
- GWHGASIY010846
- GWHGASIY023545
- GWHGASIY032352
- GWHGASIY034313
- GWHGASIY024018
- GWHGASIY034321
- GWHGASIY030393
- GWHGASIY010847
- GWHGASIY003801
- GWHGASIY006372
- GWHGASIY006128
- GWHGASIY032350
- GWHGASIY000031
- GWHGASIY022490
- GWHGASIY010187
- GWHGASIY038303
- GWHGASIY005003
- GWHGASIY023547
- GWHGASIY043628
- GWHGASIY008645
- GWHGASIY014556
- GWHGASIY041765
- GWHGASIY013113
- GWHGASIY006131
- GWHGASIY029758
- GWHGASIY023233
- GWHGASIY001763
- GWHGASIY007261
- GWHGASIY010749
- GWHGASIY011124
- GWHGASIY014560
- GWHGASIY036853
- GWHGASIY031521
- GWHGASIY010188
- GWHGASIY006809
- GWHGASIY028264
- GWHGASIY009732
- GWHGASIY013084
- GWHGASIY009239
- GWHGASIY007580
- GWHGASIY029847
- GWHGASIY029759
- GWHGASIY010186
- GWHGASIY038872
- GWHGASIY015435
- GWHGASIY032241
- GWHGASIY010848
- GWHGASIY006364
- GWHGASIY018119
- GWHGASIY029791
- GWHGASIY008646
- GWHGASIY032311
- GWHGASIY042362
- GWHGASIY009733
- GWHGASIY029754
- GWHGASIY013112
- GWHGASIY011867
- GWHGASIY032351
- GWHGASIY003802
- GWHGASIY029756
- GWHGASIY023548
- GWHGASIY011890
- GWHGASIY040611
- GWHGASIY009738
- GWHGASIY040876
- GWHGASIY009731
- GWHGASIY023235
- GWHGASIY041895
- GWHGASIY029846
- GWHGASIY022487
- GWHGASIY032244
- GWHGASIY006127

Nutrient uptake > metal homeostasis > iron > iron storage (9):
- GWHGASIY001316
- GWHGASIY006355
- GWHGASIY019479
- GWHGASIY025546
- GWHGASIY026016
- GWHGASIY026080
- GWHGASIY030314
- GWHGASIY031667
- GWHGASIY040612

Nutrient uptake > metal homeostasis > iron > long-distance iron transport (9):
GWHGASIY040097, GWHGASIY029446, GWHGASIY025323, GWHGASIY030641, GWHGASIY032622, GWHGASIY032619, GWHGASIY003976, GWHGASIY038184, GWHGASIY029542
